Lipid metabolism > fatty acid biosynthesis > acetyl-CoA carboxylation > polymeric acetyl-CoA carboxylase complex > BC-BCCP-BADC subcomplex > biotin carboxyl carrier subunit (BCCP)
Eucalyptus grandis, MapMan bin assignment (PLAZA 5.0)

Identifier: 5.1.3.2.3.2
Parent bin: Lipid metabolism > fatty acid biosynthesis > acetyl-CoA carboxylation > polymeric acetyl-CoA carboxylase complex > BC-BCCP-BADC subcomplex

Genes assigned to this bin (2):
- LOC104422016 (biotin carboxyl carrier protein of acetyl-CoA carboxylase 2, chloroplastic)
- LOC104426877 (biotin carboxyl carrier protein of acetyl-CoA carboxylase 1, chloroplastic)
